Organism: Rattus norvegicus

Receptors in cell-cell communication lists:
1. Ccr2 (C-C chemokine receptor type 2): listed by ConnectomeDB2025; inferred from the human pair; PMID 20483750
2. Ccr6: listed by ConnectomeDB2025; inferred from the human pair; PMID 20483750
3. Cxcr4 (C-X-C chemokine receptor type 4): listed by ConnectomeDB2025; inferred from the human pair; PMID 23659571

Ligand: Defb14
Protein name: Beta-defensin 14